Organism: Helicobacter cinaedi CCUG 18818 = ATCC BAA-847
Category: Metabolic
Propagated by homology from PW000809

## Summary
Serine biosynthesis is a major metabolic pathway in E. coli. Its end product, serine, is not only used in protein synthesis, but also as a precursor for the biosynthesis of glycine, cysteine, tryptophan, and phospholipids. In addition, it directly or indirectly serves as a source of one-carbon units for the biosynthesis of various compounds. The biosynthesis of serine starts with 3-phosphoglyceric acid being metabolized by a NAD driven D-3-phosphoglycerate dehydrogenase / α-ketoglutarate reductase resulting in the release of a NADH, a hydrogen ion and a phosphohydroxypyruvic acid. The latter compound then interacts with an L-glutamic acid through a 3-phosphoserine aminotransferase / phosphohydroxythreonine aminotransferase resulting in oxoglutaric acid and DL-D-phosphoserine. The DL-D-phosphoserine can also be imported into the cytoplasm through a phosphonate ABC transporter. The DL-D-phosphoserine is dephosphorylated by interacting with a water molecule through a phosphoserine phosphatase resulting in the release of a phosphate and an L-serine L-serine is then metabolized by being dehydrated through either a L-serine dehydratase 2 or a L-serine dehydratase 1 resulting in the release of a water molecule, a hydrogen ion and a 2-aminoacrylic acid. The latter compound is an isomer of a 2-iminopropanoate which reacts spontaneously with a water molecule and a hydrogen ion resulting in the release of Ammonium and pyruvic acid. Pyruvic acid then interacts with a coenzyme A through a NAD driven pyruvate dehydrogenase complex resulting in the release of a NADH, a carbon dioxide and an acetyl-CoA.

## Reactions among these elements
1. 2-Aminoacrylic acid => 2-iminopropanoate
2. 2-iminopropanoate + Water + Hydrogen Ion => Ammonium + Pyruvic acid
3. NAD + Coenzyme A + Pyruvic acid => Acetyl-CoA + Carbon dioxide + NADH
4. DL-O-Phosphoserine + Water => Phosphate + L-Serine; enzyme: phosphoserine phosphatase
5. 3-Phosphoglyceric acid + NAD <=> Phosphohydroxypyruvic acid + NADH; enzyme: D-3-phosphoglycerate dehydrogenase

## Proteins
Transporter; D-3-phosphoglycerate dehydrogenase; Acylphosphatase; 4-hydroxy-3-methylbut-2-enyl diphosphate reductase; Phosphoserine phosphatase; Amino acid ABC transporter; ABC transporter substrate-binding protein; Pyruvate dehydrogenase

## Genes in the diagram
sdaC, ispH, HCBAA847_0685

## Compounds and other labels in the diagram
2-Aminoacrylic acid; 2-iminopropanoate; 3-Phosphoglyceric acid; 4Fe-4S; Acetyl-CoA; Adenosine diphosphate; Adenosine triphosphate; Ammonium; Carbon dioxide; Coenzyme A; DL-O-Phosphoserine; Hydrogen Ion; L-Glutamic acid; L-Serine; NAD; NADH; Oxoglutaric acid; Phosphate; Phosphohydroxypyruvic acid; Protein; Pyruvic acid; Water

Pathway: Serine Biosynthesis and Metabolism (PW401443)